(R)-pantothenate biosynthesis in Streptomyces xanthii

Class: Cofactor biosynthesis. Proteins placed by automatic annotation (unreviewed entries).

Sub-pathway: (R)-pantoate from 3-methyl-2-oxobutanoate
Step 1 of 2: 3-methyl-2-oxobutanoate hydroxymethyltransferase (EC 2.1.2.11). Genes: panB (IAG42_25375, A0A7H1BCY1)
  (6R)-5,10-methylene-5,6,7,8-tetrahydrofolate + 3-methyl-2-oxobutanoate + H2O = 2-dehydropantoate + (6S)-5,6,7,8-tetrahydrofolate [RHEA:11824]

Sub-pathway: beta-alanine from L-aspartate
Step 1 of 1: aspartate 1-decarboxylase (EC 4.1.1.11). Genes: panD (IAG42_04500, A0A7H1B2K3)
  L-aspartate + H(+) = beta-alanine + CO2 [RHEA:19497]

Sub-pathway: (R)-pantothenate from (R)-pantoate and beta-alanine
Step 1 of 1: pantoate--beta-alanine ligase (AMP-forming) (EC 6.3.2.1). Genes: panC (IAG42_19710, A0A7H1BA42)
  (R)-pantoate + beta-alanine + ATP = (R)-pantothenate + AMP + diphosphate + H(+) [RHEA:10912]
